Non-phosphorylated Entner-Doudoroff pathway in Maribacter cobaltidurans B1

Genome GCF_002269385.1 (Bacteroidota); 10 of 11 orthologous groups present.

- Gdh, Glucose 1-dehydrogenase (COG1063; EC 1.1.1.47): CJ263_RS04610 (WP_094999110.1, 336 aa)
  (1) D-glucose + NADP(+) = D-glucono-1,5-lactone + NADPH + H(+). (2) D-glucose + NAD(+) = D-glucono-1,5-lactone + NADH + H(+)
- Gld, Glucose 1-dehydrogenase (COG2303; EC 1.1.5.9): CJ263_RS07190 (WP_094996644.1, 572 aa), CJ263_RS16530 (WP_094998279.1, 573 aa), CJ263_RS16900 (WP_094998345.1, 566 aa)
  a quinone + D-glucose = D-glucono-1,5-lactone + a quinol
- Gnl, Gluconolactonase (COG3386; EC 3.1.1.17): CJ263_RS01855 (WP_094995702.1, 294 aa), CJ263_RS04675 (WP_094996191.1, 645 aa), CJ263_RS06490 (WP_094996519.1, 290 aa)
  D-glucono-1,5-lactone + H2O = D-gluconate + H(+)
- GntK, Gluconate kinase (COG3265; EC 2.7.1.12): CJ263_RS18215 (WP_094998579.1, 164 aa)
  D-gluconate + ATP = 6-phospho-D-gluconate + ADP + H(+)
- GntF, Gluconate kinase (COG1070; EC 2.7.1.12): CJ263_RS16505 (WP_094998274.1, 495 aa)
  D-gluconate + ATP = 6-phospho-D-gluconate + ADP + H(+)
- Gad, Gluconate dehydratase (COG4948; EC 4.2.1.39): CJ263_RS00385 (WP_094995445.1, 350 aa), CJ263_RS02975 (WP_094995900.1, 352 aa), CJ263_RS04625 (WP_094996185.1, 426 aa), CJ263_RS04645 (WP_094996188.1, 499 aa), CJ263_RS06230 (WP_094996471.1, 387 aa), CJ263_RS07095 (WP_094996626.1, 432 aa), CJ263_RS16845 (WP_094998335.1, 336 aa)
  D-gluconate = 2-dehydro-3-deoxy-D-gluconate + H2O
- CutA, Glyceraldehyde dehydrogenase large chain (COG1529; EC 1.2.99.8): CJ263_RS03430 (WP_094995980.1, 725 aa), CJ263_RS06665 (WP_094996551.1, 752 aa), CJ263_RS13245 (WP_094997712.1, 749 aa), CJ263_RS13250 (WP_094997713.1, 756 aa), CJ263_RS13260 (WP_094997715.1, 743 aa)
  D-glyceraldehyde + A + H2O = (R)-glycerate + AH2 + H(+)
- CutC, Glyceraldehyde dehydrogenase small chain (COG2080; EC 1.2.99.8): CJ263_RS03435 (WP_094995981.1, 164 aa), CJ263_RS06660 (WP_094996550.1, 154 aa), CJ263_RS08595 (WP_308423219.1, 60 aa), CJ263_RS13255 (WP_094997714.1, 155 aa), CJ263_RS13265 (WP_094997716.1, 155 aa)
  D-glyceraldehyde + A + H2O = (R)-glycerate + AH2 + H(+)
- GckA, Glycerate 2-kinase (COG2379; EC 2.7.1.165): CJ263_RS12930 (WP_094997653.1, 437 aa)
  (R)-glycerate + ATP = (2R)-2-phosphoglycerate + ADP + H(+)
- GarK, Glycerate 2-kinase (COG1929; EC 2.7.1.165): CJ263_RS10005 (WP_094997134.1, 376 aa)
  (R)-glycerate + ATP = (2R)-2-phosphoglycerate + ADP + H(+)
Not found in this genome: CutB (COG1319)
